Pathway: Pentose phosphate pathway - Xanthomonas dyei
KEGG pathway xdy00030
Organism: Xanthomonas dyei (Prokaryotes > Bacteria > other Gammaproteobacteria > Xanthomonas)
The steps and any description are KEGG's general ones. This genome's genes are matched to them by orthology.
Class: Metabolism > Carbohydrate metabolism

Pentose phosphate pathway (Pentose phosphate cycle) (module M00004, complete in this genome)
1) beta-D-Glucose 6-phosphate => D-Glucono-1,5-lactone 6-phosphate. beta-D-Glucose 6-phosphate + NADP+ <=> D-Glucono-1,5-lactone 6-phosphate + NADPH + H+ (R02736, EC 1.1.1.363, 1.1.1.49). Catalysed by glucose-6-phosphate 1-dehydrogenase: zwf (NYR95_12110), zwf (NYR95_21490). Alternatively: beta-D-Glucose 6-phosphate + NAD+ <=> D-Glucono-1,5-lactone 6-phosphate + NADH + H+ (R10907, EC 1.1.1.363). Catalysed by glucose-6-phosphate 1-dehydrogenase: zwf.
2) D-Glucono-1,5-lactone 6-phosphate => 6-Phospho-D-gluconate. D-Glucono-1,5-lactone 6-phosphate + H2O <=> 6-Phospho-D-gluconate (R02035, EC 3.1.1.31). Catalysed by 6-phosphogluconolactonase: pgl (NYR95_12120).
3) 6-Phospho-D-gluconate => D-Ribulose 5-phosphate. 6-Phospho-D-gluconate + NADP+ <=> D-Ribulose 5-phosphate + CO2 + NADPH + H+ (R01528, EC 1.1.1.44). Catalysed by 6-phosphogluconate dehydrogenase: gnd (NYR95_04045). Alternatively: 6-Phospho-D-gluconate + NAD+ <=> D-Ribulose 5-phosphate + CO2 + NADH + H+ (R10221, EC 1.1.1.343). Catalysed by 6-phosphogluconate dehydrogenase: gnd.
4) D-Ribulose 5-phosphate <=> D-Xylulose 5-phosphate (R01529, EC 5.1.3.1). Catalysed by ribulose-phosphate 3-epimerase: rpe (NYR95_02830).
5) From the product of step 3: D-Ribulose 5-phosphate <=> D-Ribose 5-phosphate. D-Ribose 5-phosphate <=> D-Ribulose 5-phosphate (R01056, EC 5.3.1.6). Catalysed by ribose 5-phosphate isomerase A: rpiA (NYR95_17945); ribose 5-phosphate isomerase B: NYR95_00975.
6) D-Ribose 5-phosphate + D-Xylulose 5-phosphate <=> Sedoheptulose 7-phosphate + D-Glyceraldehyde 3-phosphate. Sedoheptulose 7-phosphate + D-Glyceraldehyde 3-phosphate <=> D-Ribose 5-phosphate + D-Xylulose 5-phosphate (R01641, EC 2.2.1.1). Catalysed by transketolase: tkt (NYR95_17650).
7) Sedoheptulose 7-phosphate + D-Glyceraldehyde 3-phosphate <=> D-Erythrose 4-phosphate + D-Fructose 6-phosphate (R08575, EC 2.2.1.2). Catalysed by transaldolase: tal (NYR95_05205).
8) D-Erythrose 4-phosphate + D-Xylulose 5-phosphate <=> D-Fructose 6-phosphate + D-Glyceraldehyde 3-phosphate. D-Fructose 6-phosphate + D-Glyceraldehyde 3-phosphate <=> D-Erythrose 4-phosphate + D-Xylulose 5-phosphate (R01067, EC 2.2.1.1). Catalysed by transketolase: tkt.
9) D-Fructose 6-phosphate <=> alpha-D-Glucose 6-phosphate. alpha-D-Glucose 6-phosphate <=> D-Fructose 6-phosphate (R13199, EC 5.3.1.9). Catalysed by glucose-6-phosphate isomerase: pgi (NYR95_10405).
10) alpha-D-Glucose 6-phosphate <=> beta-D-Glucose 6-phosphate (R02739, EC 5.3.1.9). Catalysed by glucose-6-phosphate isomerase: pgi.

Entner-Doudoroff pathway, glucose-6P => glyceraldehyde-3P + pyruvate (module M00008, complete in this genome)
1) beta-D-Glucose 6-phosphate => D-Glucono-1,5-lactone 6-phosphate. Reaction R02736 (zwf), as in step 1 of module M00004.
2) D-Glucono-1,5-lactone 6-phosphate => 6-Phospho-D-gluconate. Reaction R02035 (pgl), as in step 2 of module M00004.
3) 6-Phospho-D-gluconate => 2-Dehydro-3-deoxy-6-phospho-D-gluconate. 6-Phospho-D-gluconate <=> 2-Dehydro-3-deoxy-6-phospho-D-gluconate + H2O (R02036, EC 4.2.1.12). Catalysed by phosphogluconate dehydratase: edd (NYR95_12125).
4) 2-Dehydro-3-deoxy-6-phospho-D-gluconate <=> D-Glyceraldehyde 3-phosphate + Pyruvate (R05605, EC 4.1.2.14). Catalysed by 2-dehydro-3-deoxyphosphogluconate aldolase / (4S)-4-hydroxy-2-oxoglutarate aldolase: NYR95_12130.

Further reactions
  D-Fructose 6-phosphate => D-Fructose 1,6-bisphosphate. ATP + D-Fructose 6-phosphate <=> ADP + D-Fructose 1,6-bisphosphate (R00756, EC 2.7.1.11). Catalysed by ATP-dependent phosphofructokinase / diphosphate-dependent phosphofructokinase: NYR95_18085.
  D-Fructose 1,6-bisphosphate <=> D-Glyceraldehyde 3-phosphate. D-Fructose 1,6-bisphosphate <=> Glycerone phosphate + D-Glyceraldehyde 3-phosphate (R01068, EC 4.1.2.13). Catalysed by fructose-bisphosphate aldolase, class I: NYR95_17460.
  D-Ribose 5-phosphate <=> 5-Phospho-alpha-D-ribose 1-diphosphate. ATP + D-Ribose 5-phosphate <=> AMP + 5-Phospho-alpha-D-ribose 1-diphosphate (R01049, EC 2.7.6.1). Catalysed by ribose-phosphate pyrophosphokinase: NYR95_05435.
  2-Dehydro-3-deoxy-D-gluconate => 2-Dehydro-3-deoxy-6-phospho-D-gluconate. ATP + 2-Dehydro-3-deoxy-D-gluconate <=> ADP + 2-Dehydro-3-deoxy-6-phospho-D-gluconate (R01541, EC 2.7.1.45). Catalysed by 2-dehydro-3-deoxygluconokinase: NYR95_00770.
  D-Fructose 6-phosphate <=> D-Fructose 1,6-bisphosphate. Diphosphate + D-Fructose 6-phosphate <=> Orthophosphate + D-Fructose 1,6-bisphosphate (R00764, EC 2.7.1.90). Catalysed by ATP-dependent phosphofructokinase / diphosphate-dependent phosphofructokinase: NYR95_18085.
  D-Fructose 1,6-bisphosphate => D-Fructose 6-phosphate. D-Fructose 1,6-bisphosphate + H2O <=> D-Fructose 6-phosphate + Orthophosphate (R00762, EC 3.1.3.11). Catalysed by fructose-1,6-bisphosphatase I: NYR95_00655.
  alpha-D-Glucose 6-phosphate <=> beta-D-Fructose 6-phosphate (R02740, EC 5.3.1.9). Catalysed by glucose-6-phosphate isomerase: pgi.
  D-Gluconic acid => 6-Phospho-D-gluconate. ATP + D-Gluconic acid <=> ADP + 6-Phospho-D-gluconate (R01737, EC 2.7.1.12). Catalysed by gluconokinase: NYR95_22160.
  D-Gluconic acid <=> 2-Keto-D-gluconic acid. D-Gluconic acid + NADP+ <=> 2-Keto-D-gluconic acid + NADPH + H+ (R01739, EC 1.1.1.215). Catalysed by glyoxylate/hydroxypyruvate/2-ketogluconate reductase: NYR95_14740.
  D-Glucono-1,5-lactone => D-Gluconic acid. D-Glucono-1,5-lactone + H2O <=> D-Gluconic acid (R01519, EC 3.1.1.17). Catalysed by gluconolactonase: NYR95_03255, NYR95_22355.
  D-Ribose <=> D-Ribose 5-phosphate. ATP + D-Ribose <=> ADP + D-Ribose 5-phosphate (R01051, EC 2.7.1.15). Catalysed by ribokinase: NYR95_04865, NYR95_16225.
  alpha-D-Ribose 1-phosphate <=> D-Ribose 5-phosphate (R01057, EC 5.4.2.2). Catalysed by phosphomannomutase / phosphoglucomutase: NYR95_18765, NYR95_20670.
  Deoxyribose <=> 2-Deoxy-D-ribose 5-phosphate. 2-Deoxy-D-ribose 5-phosphate + ADP <=> Deoxyribose + ATP (R02750, EC 2.7.1.15). Catalysed by ribokinase: NYR95_04865, NYR95_16225.
  D-Glucose => D-Glucono-1,5-lactone. D-Glucose + Ubiquinone <=> D-Glucono-1,5-lactone + Ubiquinol (R06620, EC 1.1.5.2). Catalysed by quinoprotein glucose dehydrogenase: NYR95_09600, NYR95_16960.

Modules complete in this genome
  Glucuronate degradation, glucuronate => pyruvate + glyceraldehyde-3P (M00061)
  Pentose phosphate pathway (Pentose phosphate cycle) (M00004)
  PRPP biosynthesis, ribose-5P => PRPP (M00005)
  Pentose phosphate pathway, oxidative phase, glucose-6P => ribulose-5P (M00006)
  Pentose phosphate pathway, non-oxidative phase, fructose-6P => ribose-5P (M00007)
  Entner-Doudoroff pathway, glucose-6P => glyceraldehyde-3P + pyruvate (M00008)
